Clusters of the STRING functional association network
Organism: Lactuca sativa
Each line gives the genes, then the name.

LSAT_8X14081, LSAT_8X25320, LSAT_9X73520, LSAT_5X122960, LSAT_3X85560, LSAT_1X108381, LSAT_1X6760 -> Mixed, incl. Regulation of mRNA polyadenylation, and Tristetraprolin (TTP, ZFP36) binds and destabilizes mRNA
LSAT_2X25180, LSAT_5X18900, LSAT_3X94600, LSAT_5X56881, LSAT_4X182780, LSAT_8X25721, LSAT_7X74401, LSAT_2X133601, LSAT_7X56960, LSAT_5X96001, LSAT_9X3840, LSAT_7X31540, LSAT_9X30421, LSAT_4X35160, LSAT_9X18440, LSAT_5X191161, LSAT_7X104700, LSAT_7X91540, LSAT_9X108061, LSAT_1X60941, LSAT_1X14741, LSAT_7X82981, LSAT_5X128101, LSAT_9X4780, LSAT_9X55280, LSAT_8X6220, LSAT_7X20241 -> Mixed, incl. ABC-type protein transporter activity, and X-domain of DnaJ-containing
LSAT_2X25180, LSAT_5X18900, LSAT_5X56881, LSAT_7X74401, LSAT_2X133601, LSAT_5X96001, LSAT_9X3840, LSAT_7X31540, LSAT_9X18440, LSAT_1X60941, LSAT_1X14741, LSAT_7X82981, LSAT_9X4780, LSAT_8X6220 -> Mixed, incl. ABC-type protein transporter activity, and Type II CAAX prenyl endopeptidase Rce1-like
LSAT_5X56881, LSAT_7X74401, LSAT_2X133601, LSAT_7X31540, LSAT_1X60941 -> Mixed, incl. Type II CAAX prenyl endopeptidase Rce1-like, and Peptidase M16, C-terminal
LSAT_2X25180, LSAT_9X3840, LSAT_9X18440, LSAT_1X14741, LSAT_7X82981 -> Protein translocase subunit SecA, and SecY
LSAT_4X182780, LSAT_8X25721, LSAT_7X56960, LSAT_9X30421, LSAT_4X35160, LSAT_5X191161, LSAT_7X104700, LSAT_7X91540, LSAT_9X108061, LSAT_5X128101, LSAT_7X20241 -> X-domain of DnaJ-containing, and Universal stress protein A family
LSAT_8X25721, LSAT_7X56960, LSAT_4X35160, LSAT_7X104700, LSAT_7X20241 -> Mixed, incl. Universal stress protein PHOS32/34, and X-domain of DnaJ-containing
LSAT_8X166820, LSAT_4X20381, LSAT_6X28220, LSAT_7X21041, LSAT_8X166540, LSAT_5X161180, LSAT_2X135821, LSAT_9X121040, LSAT_1X75060, LSAT_8X110501, LSAT_9X60440, LSAT_1X103141, LSAT_7X110340, LSAT_3X47360, LSAT_9X121801, LSAT_7X42600, LSAT_2X66440, LSAT_6X18081, LSAT_1X28561, LSAT_1X29421, LSAT_5X40701, LSAT_5X78501, LSAT_2X41161, LSAT_5X104340, LSAT_7X108760, LSAT_9X123920, LSAT_9X14680, LSAT_4X78980, LSAT_9X41801, LSAT_5X160501, LSAT_5X118600, LSAT_3X25860, LSAT_2X108021, LSAT_7X78981, LSAT_1X25881, LSAT_1X25761, LSAT_8X158140, LSAT_1X2721, LSAT_5X22381, LSAT_3X115221, LSAT_3X13260, LSAT_8X32301, LSAT_8X32101, LSAT_5X52401, LSAT_2X98520, LSAT_2X101560, LSAT_4X70061, LSAT_2X1320, LSAT_5X174140, LSAT_4X173280, LSAT_1X39061, LSAT_8X4981, LSAT_1X67460 -> Mostly uncharacterized, incl. TMEM14 family, and E3 ubiquitin-protein ligase RNF170
LSAT_8X166820, LSAT_4X20381, LSAT_6X28220, LSAT_7X21041, LSAT_8X166540, LSAT_5X161180, LSAT_2X135821, LSAT_8X110501, LSAT_9X60440, LSAT_1X103141, LSAT_3X47360, LSAT_9X121801, LSAT_2X66440, LSAT_1X28561, LSAT_5X78501, LSAT_2X41161, LSAT_5X104340, LSAT_7X108760, LSAT_9X123920, LSAT_9X41801, LSAT_5X160501, LSAT_5X118600, LSAT_3X25860, LSAT_2X108021, LSAT_1X2721, LSAT_3X115221, LSAT_3X13260, LSAT_5X52401, LSAT_2X101560, LSAT_4X70061, LSAT_2X1320, LSAT_1X39061, LSAT_8X4981, LSAT_1X67460 -> Mixed, incl. TMEM14 family, and Domain of unknown function DUF4149
LSAT_8X166820, LSAT_4X20381, LSAT_2X135821, LSAT_8X110501, LSAT_9X60440, LSAT_1X103141, LSAT_3X47360, LSAT_9X121801, LSAT_2X66440, LSAT_1X28561, LSAT_5X78501, LSAT_2X41161, LSAT_5X104340, LSAT_9X123920, LSAT_9X41801, LSAT_2X108021, LSAT_5X52401, LSAT_2X101560, LSAT_4X70061, LSAT_2X1320, LSAT_1X39061, LSAT_8X4981, LSAT_1X67460 -> Mostly uncharacterized, incl. Outer envelope pore protein 21, and Mechanosensitive ion channel MscS-like, plants/fungi
LSAT_8X166820, LSAT_4X20381, LSAT_8X110501, LSAT_9X60440, LSAT_1X103141, LSAT_3X47360, LSAT_1X28561, LSAT_5X78501, LSAT_2X41161, LSAT_9X41801, LSAT_2X108021, LSAT_5X52401, LSAT_2X101560, LSAT_4X70061, LSAT_2X1320, LSAT_1X67460 -> Mixed, incl. Outer envelope pore protein 21, and Mechanosensitive ion channel MscS-like, plants/fungi
LSAT_4X20381, LSAT_8X110501, LSAT_9X60440, LSAT_1X28561, LSAT_5X78501, LSAT_2X41161, LSAT_9X41801, LSAT_2X108021, LSAT_5X52401, LSAT_2X101560, LSAT_2X1320 -> Mixed, incl. Outer envelope pore protein 21, and Regulation of triglyceride transport
LSAT_4X20381, LSAT_8X110501, LSAT_9X60440, LSAT_2X41161, LSAT_2X108021, LSAT_5X52401 -> Mixed, incl. Regulation of triglyceride transport, and DNL zinc finger
LSAT_1X28561, LSAT_5X78501, LSAT_9X41801, LSAT_2X101560, LSAT_2X1320 -> Outer envelope pore protein 21, and Rhodanese Homology Domain
LSAT_8X166820, LSAT_1X103141, LSAT_3X47360, LSAT_4X70061, LSAT_1X67460 -> Mechanosensitive ion channel MscS-like, plants/fungi, and Protein RETICULATA-related
LSAT_9X121801, LSAT_2X66440, LSAT_5X104340, LSAT_1X39061, LSAT_8X4981 -> Mixed, incl. In Between Ring fingers, and mRNA 3-UTR binding
LSAT_6X28220, LSAT_7X21041, LSAT_8X166540, LSAT_5X161180, LSAT_7X108760, LSAT_5X118600, LSAT_3X25860, LSAT_1X2721, LSAT_3X115221, LSAT_3X13260 -> TMEM14 family, and Domain of unknown function DUF4149
LSAT_7X21041, LSAT_8X166540, LSAT_5X161180, LSAT_1X2721, LSAT_3X13260 -> TMEM14 family, and Domain of unknown function DUF4149
LSAT_9X121040, LSAT_1X75060, LSAT_7X42600, LSAT_6X18081, LSAT_1X29421, LSAT_5X40701, LSAT_9X14680, LSAT_4X78980, LSAT_7X78981, LSAT_1X25881, LSAT_1X25761, LSAT_8X158140, LSAT_5X22381, LSAT_8X32301, LSAT_8X32101, LSAT_2X98520, LSAT_5X174140, LSAT_4X173280 -> Mixed, incl. E3 ubiquitin-protein ligase RNF170, and MICOS complex subunit Mic10
LSAT_9X121040, LSAT_7X42600, LSAT_1X29421, LSAT_5X40701, LSAT_4X78980, LSAT_7X78981, LSAT_1X25881, LSAT_1X25761, LSAT_5X22381, LSAT_2X98520, LSAT_4X173280 -> Mixed, incl. E3 ubiquitin-protein ligase RNF170, and MICOS complex subunit Mic10
LSAT_7X42600, LSAT_1X29421, LSAT_4X78980, LSAT_7X78981, LSAT_2X98520 -> E3 ubiquitin-protein ligase RNF170, and NADH dehydrogenase complex
LSAT_9X121040, LSAT_5X40701, LSAT_1X25881, LSAT_5X22381, LSAT_4X173280 -> Mixed, incl. MICOS complex subunit Mic10, and Protein of unknown function DUF1118
LSAT_1X75060, LSAT_6X18081, LSAT_8X158140, LSAT_8X32301, LSAT_8X32101 -> Mixed, incl. CTP synthase, N-terminal, and Nuclear Receptor transcription pathway
LSAT_6X44561, LSAT_6X60880, LSAT_3X131400, LSAT_3X381, LSAT_4X84700, LSAT_4X130881, LSAT_7X39441, LSAT_7X39920, LSAT_5X177020, LSAT_8X88200, LSAT_2X13561, LSAT_2X78381, LSAT_1X93041, LSAT_2X36600, LSAT_8X60120, LSAT_8X136141, LSAT_3X139060, LSAT_9X52321, LSAT_3X73601, LSAT_0X45920 -> Mixed, incl. Mitochondrial carrier protein Mtm1-like, and Synthesis of PG
LSAT_6X44561, LSAT_6X60880, LSAT_3X131400, LSAT_3X381, LSAT_4X84700, LSAT_7X39441, LSAT_8X88200, LSAT_2X13561, LSAT_2X36600, LSAT_8X60120, LSAT_9X52321 -> Synthesis of PG, and Inositol hexakisphosphate
LSAT_4X84700, LSAT_7X39441, LSAT_8X88200, LSAT_2X36600, LSAT_9X52321 -> Synthesis of PG, and Inositol hexakisphosphate
LSAT_9X104801, LSAT_7X45441, LSAT_4X179460, LSAT_8X64821, LSAT_7X11161 -> Mixed, incl. Nup133 N terminal like, and Nucleoporin NSP1/NUP62
LSAT_4X130881, LSAT_5X177020, LSAT_1X93041, LSAT_8X136141, LSAT_3X73601 -> Mitochondrial carrier protein Mtm1-like, and Protein of unknown function DUF726
LSAT_1X69340, LSAT_5X183201, LSAT_6X57241, LSAT_6X75220, LSAT_3X46100, LSAT_3X109781, LSAT_5X75320, LSAT_8X131821, LSAT_4X15520, LSAT_9X10121, LSAT_8X86460, LSAT_6X74860, LSAT_2X67941, LSAT_3X22041, LSAT_1X56341, LSAT_8X122140, LSAT_8X122761, LSAT_8X122120, LSAT_8X122881, LSAT_4X156001, LSAT_4X152101, LSAT_3X124540, LSAT_6X110920, LSAT_8X136640, LSAT_2X47660, LSAT_6X75140, LSAT_2X76281, LSAT_2X81141, LSAT_4X71781, LSAT_1X37201, LSAT_8X124940, LSAT_1X18761, LSAT_1X35121, LSAT_7X86500 -> Mixed, incl. Lysine methyltransferase, and Metabolism of amine-derived hormones
LSAT_1X69340, LSAT_6X57241, LSAT_6X75220, LSAT_3X109781, LSAT_5X75320, LSAT_8X131821, LSAT_4X15520, LSAT_8X86460, LSAT_6X74860, LSAT_2X67941, LSAT_3X22041, LSAT_1X56341, LSAT_4X156001, LSAT_4X152101, LSAT_3X124540, LSAT_8X136640, LSAT_2X47660, LSAT_6X75140, LSAT_2X81141, LSAT_4X71781, LSAT_1X37201, LSAT_1X35121 -> Mixed, incl. Lysine methyltransferase, and Protein-lysine N-methyltransferase Efm4/METTL10
LSAT_1X69340, LSAT_6X57241, LSAT_3X109781, LSAT_4X15520, LSAT_8X86460, LSAT_2X67941, LSAT_3X22041, LSAT_1X56341, LSAT_4X156001, LSAT_4X152101, LSAT_3X124540, LSAT_8X136640, LSAT_2X47660, LSAT_2X81141, LSAT_4X71781, LSAT_1X37201, LSAT_1X35121 -> Lysine methyltransferase, and Protein-lysine N-methyltransferase Efm4/METTL10
LSAT_1X69340, LSAT_6X57241, LSAT_3X109781, LSAT_2X67941, LSAT_3X22041, LSAT_4X152101, LSAT_8X136640, LSAT_2X47660, LSAT_2X81141, LSAT_4X71781, LSAT_1X37201 -> Lysine methyltransferase, and Methyltransferase type 12
LSAT_3X109781, LSAT_3X22041, LSAT_2X47660, LSAT_4X71781, LSAT_1X37201 -> Methyltransferase type 12, and Lysine methyltransferase
LSAT_5X183201, LSAT_3X46100, LSAT_9X10121, LSAT_8X122140, LSAT_8X122761, LSAT_8X122120, LSAT_8X122881, LSAT_6X110920, LSAT_2X76281, LSAT_8X124940, LSAT_1X18761, LSAT_7X86500 -> Metabolism of amine-derived hormones, and Phosphatidylinositol-specific phospholipase C, X domain
LSAT_3X46100, LSAT_6X110920, LSAT_2X76281, LSAT_8X124940, LSAT_1X18761, LSAT_7X86500 -> Maf-like protein, and Phosphatidylinositol-specific phospholipase C, X domain
LSAT_7X89880, LSAT_3X111580, LSAT_2X46500, LSAT_8X107420, LSAT_7X45320, LSAT_6X54880, LSAT_2X135880, LSAT_5X150361, LSAT_6X2640, LSAT_5X91960, LSAT_8X64200, LSAT_2X6840, LSAT_6X70580, LSAT_6X71361, LSAT_2X102500, LSAT_2X102601, LSAT_2X102541, LSAT_2X102621, LSAT_8X14841, LSAT_6X117840, LSAT_8X48141, LSAT_1X39821, LSAT_0X46480, LSAT_8X7881, LSAT_9X23961, LSAT_2X51700, LSAT_1X102320 -> Mostly uncharacterized, incl. Methyltransferase type 11, and Tyrosine-protein kinase, catalytic domain
LSAT_7X89880, LSAT_2X46500, LSAT_8X107420, LSAT_7X45320, LSAT_5X150361, LSAT_6X2640, LSAT_8X64200, LSAT_2X6840, LSAT_6X70580, LSAT_6X71361, LSAT_2X102500, LSAT_2X102601, LSAT_2X102541, LSAT_2X102621, LSAT_8X14841, LSAT_6X117840, LSAT_8X48141, LSAT_1X39821, LSAT_8X7881, LSAT_1X102320 -> Mostly uncharacterized, incl. Methyltransferase domain, and Nodulation protein S (NodS)
LSAT_7X89880, LSAT_2X46500, LSAT_8X107420, LSAT_7X45320, LSAT_5X150361, LSAT_6X70580, LSAT_8X14841, LSAT_6X117840, LSAT_8X48141, LSAT_1X39821, LSAT_8X7881, LSAT_1X102320 -> Mostly uncharacterized, incl. Nodulation protein S (NodS), and BPM, C-terminal
LSAT_7X89880, LSAT_8X107420, LSAT_6X70580, LSAT_8X14841, LSAT_1X39821, LSAT_8X7881, LSAT_1X102320 -> Mixed, incl. Nodulation protein S (NodS), and BPM, C-terminal
LSAT_4X2781, LSAT_6X30401, LSAT_2X113620, LSAT_9X89900, LSAT_2X32281, LSAT_8X67461 -> CPSF6/7 family, and Exportin 4/7-like
